Butanoate metabolism in Amorphus coralli DSM 19760
Subsystem of EMBL GEMs Amorphus coralli DSM 19760, a genome-scale metabolic model of Amorphus coralli DSM 19760. It holds 3 reactions and 3 genes.
The model file names no subsystems; reactions are grouped by the subsystem or pathway that their identifiers have in BiGG, VMH, KEGG or MetaCyc, so a group may be only a fragment of its pathway.

- Nicotinamide adenine dinucleotide + R Acetoin -> H+ + Nicotinamide adenine dinucleotide - reduced + Diacetyl in the cytosol. Acetoin dehydrogenase (EC 1.1.1.303), encoded by WP_018700528.1.
- Nicotinamide adenine dinucleotide phosphate + R Acetoin -> H+ + Nicotinamide adenine dinucleotide phosphate - reduced + Diacetyl in the cytosol. Acetoin dehydrogenase, encoded by WP_018700528.1.
- CO2 + H2O <-> H+ + Bicarbonate in the cytosol. HCO3 equilibration reaction (EC 4.2.1.1), encoded by WP_018699824.1 or WP_026318925.1 (can also be spontaneous).

Genes: WP_018700528.1, WP_018699824.1, WP_026318925.1